# Chromatin organisation > post-translational histone modification > histone acetylation > NuA4 histone acetyltransferase complex > TINTIN module

Organism: Tarenaya hassleriana
Source: MapMan bin assignment (PLAZA 5.0)

Chromatin organisation > post-translational histone modification > histone acetylation > NuA4 histone acetyltransferase complex > TINTIN module > component EAF7 (1):
THA.LOC104822014

Chromatin organisation > post-translational histone modification > histone acetylation > NuA4 histone acetyltransferase complex > TINTIN module > methylation reader component MRG (2):
THA.LOC104812581 THA.LOC104804199

Identifier: 12.3.1.1.3
Parent bin: Chromatin organisation > post-translational histone modification > histone acetylation > NuA4 histone acetyltransferase complex
Child terms with annotated genes: Chromatin organisation > post-translational histone modification > histone acetylation > NuA4 histone acetyltransferase complex > TINTIN module > component EAF7 (1); Chromatin organisation > post-translational histone modification > histone acetylation > NuA4 histone acetyltransferase complex > TINTIN module > methylation reader component MRG (2)
